Galactose metabolism - Shewanella marisflavi
KEGG pathway smav00052
Organism: Shewanella marisflavi (Prokaryotes > Bacteria > other Gammaproteobacteria > Shewanella)
Projected from a reference pathway through KEGG orthologs, so not all of it need apply to this organism.
Class: Metabolism > Carbohydrate metabolism

UDP-Galf biosynthesis, UDP-Glc => UDP-Galf (module M01004, complete in this genome)
1) UDP-glucose <=> UDP-alpha-D-galactose (R00291, EC 5.1.3.2). Catalysed by UDP-glucose 4-epimerase: galE (CFF01_12285).
2) UDP-alpha-D-galactose <=> UDP-alpha-D-galactofuranose (R00505, EC 5.4.99.9). Catalysed by UDP-galactopyranose mutase: glf (CFF01_12475).

Galactose degradation, Leloir pathway, galactose => alpha-D-glucose-1P (module M00632, partly present)
1) D-Galactose <=> alpha-D-Galactose (R10619, EC 5.1.3.3). Catalysed by aldose 1-epimerase: CFF01_16105.
2) alpha-D-Galactose => alpha-D-Galactose 1-phosphate. ATP + alpha-D-Galactose <=> ADP + alpha-D-Galactose 1-phosphate (R01092, EC 2.7.1.6). Catalysed by galactokinase: galK (CFF01_16100).
3) alpha-D-Galactose 1-phosphate + UDP-glucose <=> UDP-alpha-D-galactose + D-Glucose 1-phosphate. Reaction R00955. No gene is listed for this step.
4) UDP-alpha-D-galactose <=> UDP-glucose. Reaction R00291 (galE), as in step 1 of module M01004.

Further reactions
Sucrose => D-Glucose + D-Fructose. Sucrose + H2O <=> D-Fructose + D-Glucose (R00801, EC 3.2.1.20). Catalysed by alpha-glucosidase: CFF01_09895, CFF01_09975.
D-Glucose 1-phosphate <=> UDP-glucose. UTP + D-Glucose 1-phosphate <=> Diphosphate + UDP-glucose (R00289, EC 2.7.7.9). Catalysed by UTP--glucose-1-phosphate uridylyltransferase: galU (CFF01_12390), galU (CFF01_12280).
D-Glucose 1-phosphate <=> alpha-D-Glucose 6-phosphate (R00959, EC 5.4.2.2). Catalysed by phosphoglucomutase: CFF01_09740.

Modules complete in this genome
UDP-Galf biosynthesis, UDP-Glc => UDP-Galf (M01004)
